Nucleotide excision repair - Mucilaginibacter sabulilitoris
KEGG pathway msab03420
Organism: Mucilaginibacter sabulilitoris (Prokaryotes > Bacteria > Bacteroidota > Mucilaginibacter)
Derived from the reference map by orthology, which does not show that the pathway is active here.
Class: Genetic Information Processing > Replication and repair

Nucleotide excision repair (NER) is a mechanism to recognize and repair bulky DNA damage caused by compounds, environmental carcinogens, and exposure to UV-light. In humans hereditary defects in the NER pathway are linked to at least three diseases: xeroderma pigmentosum (XP), Cockayne syndrome (CS), and trichothiodystrophy (TTD). The repair of damaged DNA involves at least 30 polypeptides within two different sub-pathways of NER known as transcription-coupled repair (TCR-NER) and global genome repair (GGR-NER). TCR refers to the expedited repair of lesions located in the actively transcribed strand of genes by RNA polymerase II (RNAP II). In GGR-NER the first step of damage recognition involves XPC-hHR23B complex together with XPE complex (in prokaryotes, uvrAB complex). The following steps of GGR-NER and TCR-NER are similar.

## Genes
- mfd (SNE25_02480): transcription-repair coupling factor [K03723; EC 5.6.2.4]
- uvrA (SNE25_00780): excinuclease ABC subunit UvrA [K03701]
- uvrA (SNE25_30105): excinuclease ABC subunit UvrA [K03701]
- uvrB (SNE25_29935): excinuclease ABC subunit UvrB [K03702]
- uvrC (SNE25_06375): excinuclease ABC subunit UvrC [K03703]
- SNE25_23705: 3'-5' exonuclease [K03657; EC 5.6.2.4]
- SNE25_30500: ATP-dependent DNA helicase [K03657; EC 5.6.2.4]
- polA (SNE25_01295): DNA polymerase I [K02335; EC 2.7.7.7]
- ligA (SNE25_07985): NAD-dependent DNA ligase LigA [K01972; EC 6.5.1.2]
